A KEGG organism pathway
Organism: Corynebacterium doosanense (Prokaryotes > Bacteria > Actinomycetota > Corynebacterium)
Derived from the reference map by orthology, which does not show that the pathway is active here.

## Genes
CDOO_00175: peptidylprolyl isomerase [K03767; EC 5.2.1.8]

Name of this pathway: Viral life cycle - HIV-1 - Corynebacterium doosanense
KEGG pathway cdo03250
Class: Genetic Information Processing > Information processing in viruses
